L-proline degradation into L-glutamate in Micromonospora phaseoli

Class: Amino-acid degradation. Proteins placed by automatic annotation (unreviewed entries).

Sub-pathway: L-glutamate from L-proline
Step 1 of 2: proline dehydrogenase (EC 1.5.5.2). Genes: SAMN05443287_103589 (A0A1H6XI97)
  L-proline + a quinone = (S)-1-pyrroline-5-carboxylate + a quinol + H(+) [RHEA:23784]
Step 2 of 2: L-glutamate gamma-semialdehyde dehydrogenase (EC 1.2.1.88). Genes: SAMN05443287_105395 (A0A1H7A0E5)
  L-glutamate 5-semialdehyde + NAD(+) + H2O = L-glutamate + NADH + 2 H(+) [RHEA:30235]
